A KEGG organism pathway
Organism: Tauraco erythrolophus (red-crested turaco) (Eukaryotes > Animals > Birds > other Neoaves)
Genes are placed on KEGG's reference pathway by orthology. The organism may not use every step.
Only part of this genome's gene assignments is listed here.

[Genes]
SRP14 (104377058): signal recognition particle subunit SRP14 [K03104]
SRP19 (104372293): signal recognition particle subunit SRP19 [K03105]
SRP54 (104370319): signal recognition particle 54 kDa protein isoform X1 [K03106; EC 3.6.5.4]
SRP68 (104377628): signal recognition particle subunit SRP68 [K03107]
SRP72 (104369996): signal recognition particle subunit SRP72 [K03108]
SRP9 (104378241): signal recognition particle subunit SRP9 [K03109]
SEC61G (104373361): protein transport protein Sec61 subunit gamma [K07342]
SEC61B (104384719): LOW QUALITY PROTEIN: protein transport protein Sec61 subunit beta [K09481]
HSPA5 (104370174): 78 kDa glucose-regulated protein [K09490; EC 5.6.1.10]
SEC63 (104376346): translocation protein SEC63 [K09540]
IMMP1L (104372486): mitochondrial inner membrane protease subunit 1 [K09647; EC 3.4.21.-]
SEC61A2 (104370960): protein transport protein Sec61 subunit alpha isoform 2 [K10956]
SEC61A1 (104377652): protein transport protein Sec61 subunit alpha isoform 1 [K10956]
SEC61A2 (104378404): LOW QUALITY PROTEIN: protein transport protein Sec61 subunit alpha isoform 2-like [K10956]
SRPRB (104383647): signal recognition particle receptor subunit beta [K12272]
SEC62 (104382850): translocation protein SEC62 [K12275]
SPCS1 (104378744): signal peptidase complex subunit 1 [K12946; EC 3.4.-.-]
SPCS2 (104370473): signal peptidase complex subunit 2 [K12947; EC 3.4.-.-]
SPCS3 (104376965): signal peptidase complex subunit 3 [K12948; EC 3.4.-.-]
SEC11C (104370947): signal peptidase complex catalytic subunit SEC11C [K13280; EC 3.4.21.89]
SEC11A (104378221): signal peptidase complex catalytic subunit SEC11A [K13280; EC 3.4.21.89]
SRPRA (104380893): signal recognition particle receptor subunit alpha [K13431]
SGTA (104382187): small glutamine-rich tetratricopeptide repeat-containing protein alpha [K16365]
GET1 (104370521): tail-anchored protein insertion receptor WRB [K22384]
GET4 (104373753): Golgi to ER traffic protein 4 homolog [K23387]
TMEM208 (104378382): transmembrane protein 208 [K27164]

This pathway is Protein export - Tauraco erythrolophus (red-crested turaco).
KEGG pathway teo03060
Class: Genetic Information Processing > Folding, sorting and degradation
